Thiamine diphosphate biosynthesis in Paucilactobacillus vaccinostercus DSM 20634

Class: Cofactor biosynthesis. Proteins placed by automatic annotation (unreviewed entries).

Sub-pathway: 4-methyl-5-(2-phosphoethyl)-thiazole from 5-(2-hydroxyethyl)-4-methylthiazole
Step 1 of 1: hydroxyethylthiazole kinase (EC 2.7.1.50). Genes: thiM (FC26_GL000784, A0A0R2A1Q3)
  5-(2-hydroxyethyl)-4-methylthiazole + ATP = 4-methyl-5-(2-phosphooxyethyl)-thiazole + ADP + H(+) [RHEA:24212]

Sub-pathway: thiamine phosphate from 4-amino-2-methyl-5-diphosphomethylpyrimidine and 4-methyl-5-(2-phosphoethyl)-thiazole
Step 1 of 1: thiamine phosphate synthase (EC 2.5.1.3). Genes: thiE (FC26_GL000782, A0A0R1ZZX5)
  2-[(2R,5Z)-2-carboxy-4-methylthiazol-5(2H)-ylidene]ethyl phosphate + 4-amino-2-methyl-5-(diphosphooxymethyl)pyrimidine + 2 H(+) = thiamine phosphate + CO2 + diphosphate [RHEA:47844]
  4-methyl-5-(2-phosphooxyethyl)-thiazole + 4-amino-2-methyl-5-(diphosphooxymethyl)pyrimidine + H(+) = thiamine phosphate + diphosphate [RHEA:22328]
  2-(2-carboxy-4-methylthiazol-5-yl)ethyl phosphate + 4-amino-2-methyl-5-(diphosphooxymethyl)pyrimidine + 2 H(+) = thiamine phosphate + CO2 + diphosphate [RHEA:47848]

Not placed at a step:
Member: tRNA uracil 4-sulfurtransferase (EC 2.8.1.4). Genes: thiI (FC26_GL000681, A0A0R2A0A4)
  [ThiI sulfur-carrier protein]-S-sulfanyl-L-cysteine + a uridine in tRNA + 2 reduced [2Fe-2S]-[ferredoxin] + ATP + H(+) = [ThiI sulfur-carrier protein]-L-cysteine + a 4-thiouridine in tRNA + 2 oxidized [2Fe-2S]-[ferredoxin] + AMP + diphosphate [RHEA:24176]
  [ThiS sulfur-carrier protein]-C-terminal Gly-Gly-AMP + S-sulfanyl-L-cysteinyl-[cysteine desulfurase] + AH2 = [ThiS sulfur-carrier protein]-C-terminal-Gly-aminoethanethioate + L-cysteinyl-[cysteine desulfurase] + A + AMP + 2 H(+) [RHEA:43340]
Member: aminopyrimidine aminohydrolase (EC 3.5.99.2). Genes: FC26_GL000791 (A0A0R2A961)
  4-amino-5-aminomethyl-2-methylpyrimidine + H2O = 4-amino-5-hydroxymethyl-2-methylpyrimidine + NH4(+) [RHEA:31799]
  thiamine + H2O = 5-(2-hydroxyethyl)-4-methylthiazole + 4-amino-5-hydroxymethyl-2-methylpyrimidine + H(+) [RHEA:17509]
